Protoporphyrin-IX biosynthesis in Campylobacter sputorum subsp. sputorum

Class: Porphyrin-containing compound metabolism. Proteins placed by automatic annotation (unreviewed entries).

Sub-pathway: 5-aminolevulinate from L-glutamyl-tRNA(Glu)
Step 1 of 2: glutamyl-tRNA reductase (EC 1.2.1.70). Genes: hemA (NCTC12475_00100, A0A381DGU6)
  (S)-4-amino-5-oxopentanoate + tRNA(Glu) + NADP(+) = L-glutamyl-tRNA(Glu) + NADPH + H(+) [RHEA:12344]
Step 2 of 2: glutamate-1-semialdehyde 2,1-aminomutase (EC 5.4.3.8). Genes: hemL_2 (NCTC12475_01676, A0A381DLH4)
  (S)-4-amino-5-oxopentanoate = 5-aminolevulinate [RHEA:14265]

Sub-pathway: coproporphyrinogen-III from 5-aminolevulinate
Step 1 of 4: porphobilinogen synthase (EC 4.2.1.24). Genes: hemB (NCTC12475_00619, A0A381DI92)
  2 5-aminolevulinate = porphobilinogen + 2 H2O + H(+) [RHEA:24064]
Step 2 of 4: hydroxymethylbilane synthase (EC 2.5.1.61). Genes: hemC (NCTC12475_00097, A0A381DGV3)
  4 porphobilinogen + H2O = hydroxymethylbilane + 4 NH4(+) [RHEA:13185]
Step 3 of 4: uroporphyrinogen-III synthase (EC 4.2.1.75). Genes: hemD (NCTC12475_00346, A0A381DI71)
  hydroxymethylbilane = uroporphyrinogen III + H2O [RHEA:18965]
Step 4 of 4: uroporphyrinogen decarboxylase (EC 4.1.1.37). Genes: hemE_2 (NCTC12475_00842, A0A381DIW2)
  uroporphyrinogen III + 4 H(+) = coproporphyrinogen III + 4 CO2 [RHEA:19865]

Sub-pathway: protoporphyrinogen-IX from coproporphyrinogen-III (AdoMet route)
Step 1 of 1: coproporphyrinogen dehydrogenase (EC 1.3.98.3). Genes: hemN_1 (NCTC12475_00616, A0A381DIW4)
  coproporphyrinogen III + 2 S-adenosyl-L-methionine = protoporphyrinogen IX + 2 5'-deoxyadenosine + 2 L-methionine + 2 CO2 [RHEA:15425]

Sub-pathway: protoporphyrin-IX from protoporphyrinogen-IX
Step 1 of 1. Genes: NCTC12475_01328 (A0A381DK88)
  protoporphyrinogen IX + 3 A = protoporphyrin IX + 3 AH2 [RHEA:62000]
